EMBL GEMs Treponema saccharophilum DSM 2985: Pentose phosphate pathway
Organism: Treponema saccharophilum DSM 2985
9 reactions and 7 genes.
The model file names no subsystems; reactions are grouped by the subsystem or pathway that their identifiers have in BiGG, VMH, KEGG or MetaCyc, so a group may be only a fragment of its pathway.

1. 2-dehydro-3-deoxy-phosphogluconate aldolase, EC 4.1.2.55
   2-Dehydro-3-deoxy-D-gluconate 6-phosphate => Glyceraldehyde 3-phosphate + Pyruvate  (cytosol)
   Genes: WP_002703076.1

2. Transaldolase, EC 2.2.1.2
   Glyceraldehyde 3-phosphate + Sedoheptulose 7-phosphate <=> D-Erythrose 4-phosphate + D-Fructose 6-phosphate  (cytosol)
   Genes: WP_002703486.1

3. Sedoheptulose 1,7-bisphosphate D-glyceraldehyde-3-phosphate-lyase, EC 4.1.2.13
   Sedoheptulose 1,7-bisphosphate <=> Dihydroxyacetone phosphate + D-Erythrose 4-phosphate  (cytosol)

4. Transketolase, EC 2.2.1.1
   D-Erythrose 4-phosphate + D-Xylulose 5-phosphate <=> D-Fructose 6-phosphate + Glyceraldehyde 3-phosphate  (cytosol)
   Genes: WP_002705973.1

5. Transketolase, EC 2.2.1.1
   Alpha-D-Ribose 5-phosphate + D-Xylulose 5-phosphate <=> Glyceraldehyde 3-phosphate + Sedoheptulose 7-phosphate  (cytosol)
   Genes: WP_002705973.1

6. Phosphofructokinase (s7p), EC 2.7.1.11
   ATP + Sedoheptulose 7-phosphate => ADP + H+ + Sedoheptulose 1,7-bisphosphate  (cytosol)
   Genes: WP_040842676.1

7. Glucose 6 phosphate isomerase, EC 5.3.1.9
   D-Glucose 6-phosphate <=> Beta D glucose 6 phosphate  (cytosol)
   Genes: WP_002704958.1

8. Ribose-5-phosphate isomerase, EC 5.3.1.6
   Alpha-D-Ribose 5-phosphate <=> D-Ribulose 5-phosphate  (cytosol)
   Genes: WP_002702017.1

9. Ribulose 5-phosphate 3-epimerase, EC 5.1.3.1
   D-Ribulose 5-phosphate <=> D-Xylulose 5-phosphate  (cytosol)
   Genes: WP_002702550.1

Genes: WP_002703076.1, WP_002704958.1, WP_040842676.1, WP_002702550.1, WP_002702017.1, WP_002703486.1, WP_002705973.1